Organism: Drosophila hydei. Proteins placed by automatic annotation (unreviewed entries).

Sub-pathway: pyruvate from L-alanine
Step 1 of 1: alanine transaminase (EC 2.6.1.2). Genes: LOC111596884 (A0A6J1LQ74)
  L-alanine + 2-oxoglutarate = pyruvate + L-glutamate [RHEA:19453]

Pathway: L-alanine degradation via transaminase pathway (amino-acid degradation) in Drosophila hydei.
